A KEGG organism pathway
Organism: Desulfomicrobium baculatum (Prokaryotes > Bacteria > Thermodesulfobacteriota > Desulfomicrobium)
The steps and any description are KEGG's general ones. This genome's genes are matched to them by orthology.

[Reactions]
  trans-3-Chloro-2-propene-1-ol => trans-3-Chloroallyl aldehyde. trans-3-Chloro-2-propene-1-ol + NAD+ <=> trans-3-Chloroallyl aldehyde + NADH + H+ (R05233, EC 1.1.1.1). Catalysed by alcohol dehydrogenase: Dbac_3325; alcohol dehydrogenase: Dbac_3326.
  cis-3-Chloro-2-propene-1-ol => cis-3-Chloroallyl aldehyde. cis-3-Chloro-2-propene-1-ol + NAD+ <=> cis-3-Chloroallyl aldehyde + NADH + H+ (R05234, EC 1.1.1.1). Catalysed by alcohol dehydrogenase: Dbac_3325; alcohol dehydrogenase: Dbac_3326.
  Acetylene => Ethylene. Acetylene + Reduced ferredoxin + 2 H+ + ATP + H2O <=> Ethylene + Oxidized ferredoxin + ADP + Orthophosphate (R05496, EC 1.18.6.1). Catalysed by nitrogenase molybdenum-iron protein alpha chain: Dbac_0837; nitrogenase iron protein NifH: Dbac_0834; nitrogenase molybdenum-iron protein beta chain: Dbac_0838.

The pathway described above: Chloroalkane and chloroalkene degradation - Desulfomicrobium baculatum
KEGG pathway dba00625
Class: Metabolism > Xenobiotics biodegradation and metabolism
